Betaine biosynthesis via choline pathway in Catharus fuscescens

Class: Amine and polyamine biosynthesis. Proteins placed by automatic annotation (unreviewed entries).

Sub-pathway: betaine aldehyde from choline (cytochrome c reductase route)
Step 1 of 1: choline dehydrogenase (EC 1.1.99.1). Genes: Chdh (CATFUS_R06970, A0A7L2DGQ8)
  choline + A = betaine aldehyde + AH2 [RHEA:17433]
